Glycine and Serine Metabolism in Streptomyces ossamyceticus NRRL B 3822
Subsystem of EMBL GEMs Streptomyces ossamyceticus NRRL B 3822, a genome-scale metabolic model of Streptomyces ossamyceticus NRRL B 3822. It holds 10 reactions and 12 genes.
The model file names no subsystems; reactions are grouped by the subsystem or pathway that their identifiers have in BiGG, VMH, KEGG or MetaCyc, so a group may be only a fragment of its pathway.

1. D-serine dehydrogenase (DSERDHr)
   NADP+ + D-Serine <-> 2-Aminomalonate semialdehyde + H+ + NADPH  (cytosol)
   Genes: WP_055513790.1

2. L-serine dehydrogenase (LSERDHr), EC 1.1.1.276
   NADP+ + L-Serine <-> 2-Aminomalonate semialdehyde + H+ + NADPH  (cytosol)
   Genes: WP_055513790.1

3. Glycerate kinase (GLYCK2), EC 2.7.1.31
   ATP + (R)-Glycerate -> D-Glycerate 2-phosphate + ADP + H+  (cytosol)
   Genes: WP_055513349.1

4. Phosphoglycerate dehydrogenase (PGCD), EC 1.1.1.95
   3-Phospho-D-glycerate + NAD+ -> 3-Phosphohydroxypyruvate + H+ + NADH  (cytosol)
   Genes: WP_055512705.1

5. Phosphoserine transaminase (PSERT), EC 2.6.1.52
   3-Phosphohydroxypyruvate + L-Glutamate -> 2-Oxoglutarate + O-Phospho-L-serine  (cytosol)
   Genes: WP_055521221.1

6. Phosphoserine phosphatase (L-serine) (PSP_L), EC 3.1.3.3
   H2O + O-Phospho-L-serine -> Phosphate + L-Serine  (cytosol)
   Genes: WP_055524299.1

7. Glycine hydroxymethyltransferase, reversible (GHMT2r), EC 2.1.2.1
   L-Serine + 5,6,7,8-Tetrahydrofolate <-> Glycine + H2O + 5,10-Methylenetetrahydrofolate  (cytosol)
   Genes: WP_055514840.1 or WP_055522122.1

8. Glycine C-acetyltransferase (GLYAT), EC 2.3.1.37
   Acetyl-CoA + Glycine <-> L-2-Amino-3-oxobutanoate + CoA  (cytosol)
   Genes: WP_055516817.1

9. L-serine deaminase (SERD_L), EC 4.3.1.19
   L-Serine -> Ammonium + Pyruvate  (cytosol)
   Genes: WP_055518605.1 or WP_055521425.1 or WP_055522173.1

10. L-threonine dehydrogenase (THRD), EC 1.1.1.103
   NAD+ + L-Threonine -> L-2-Amino-3-oxobutanoate + H+ + NADH  (cytosol)
   Genes: WP_055516815.1

Genes: WP_055513790.1, WP_055514840.1, WP_055522122.1, WP_055516817.1, WP_055513349.1, WP_055512705.1, WP_055521221.1, WP_055524299.1, WP_055518605.1, WP_055521425.1, WP_055522173.1, WP_055516815.1